A KEGG organism pathway
Organism: Leptospira milleri (Prokaryotes > Bacteria > Spirochaetota > Leptospira)
Projected from a reference pathway through KEGG orthologs, so not all of it need apply to this organism.
Only part of this genome's gene assignments is listed here.

## Reaction sequence 1
Step 1: Starch => D-Glucose 1-phosphate. Starch + Orthophosphate <=> Amylose + D-Glucose 1-phosphate (R02111, EC 2.4.1.1). Catalysed by glycogen phosphorylase: AB3N58_04155; 4-alpha-glucanotransferase: AB3N58_06405.
Step 2: D-Glucose 1-phosphate <=> D-Glucose 6-phosphate (R08639, EC 5.4.2.2). Catalysed by phosphoglucomutase: AB3N58_10795.

## Further reactions
- D-Glucose 1-phosphate => ADP-glucose. ATP + D-Glucose 1-phosphate <=> Diphosphate + ADP-glucose (R00948, EC 2.7.7.27). Catalysed by glucose-1-phosphate adenylyltransferase: AB3N58_08915.
- ADP-glucose => Amylose. ADP-glucose + Amylose <=> ADP + Amylose (R02421, EC 2.4.1.21). Catalysed by starch synthase: AB3N58_13785.
- Maltose => D-Glucose + Amylose. Amylose + n D-Glucose <=> n Maltose (R05196, EC 2.4.1.25). Catalysed by 4-alpha-glucanotransferase: AB3N58_06405.

Name of this pathway: Starch and sucrose metabolism - Leptospira milleri
KEGG pathway lmil00500
Class: Metabolism > Carbohydrate metabolism

## Modules complete in this genome
- Glycogen biosynthesis, glucose-1P => glycogen/starch (M00854)
